A6KAM7
Organism: Rattus norvegicus (translated from human by orthology)
Evidence: text mining, prediction, high-throughput screens or automatic expansion of pathway diagrams; not curated as such by hand
Identifier: A6KAM7

Text-mined or predicted regulation:
1. D4A1T1 induces transcription of A6KAM7 [ExTRI; PMID 18644872]
2. Mbd2 induces transcription of A6KAM7 [ExTRI; PMID 18644872]
3. Transcription factors without a cited paper, each regulates transcription of A6KAM7: A0A8I5ZMQ8, Egr1, Esr1, Hnf4a [PAZAR, DoRothEA confidence D]